L-threonine biosynthesis in Veillonella dispar ATCC 17748

Class: Amino-acid biosynthesis. Proteins placed by automatic annotation (unreviewed entries).

Sub-pathway: L-threonine from L-aspartate
Step 1 of 5: aspartate kinase (EC 2.7.2.4). Genes: VEIDISOL_00912 (C4FPT6)
  L-aspartate + ATP = 4-phospho-L-aspartate + ADP [RHEA:23776]
Step 2 of 5: aspartate-semialdehyde dehydrogenase (EC 1.2.1.11). Genes: asd (VEIDISOL_01161, C4FQU3)
  L-aspartate 4-semialdehyde + phosphate + NADP(+) = 4-phospho-L-aspartate + NADPH + H(+) [RHEA:24284]
Step 3 of 5: homoserine dehydrogenase (EC 1.1.1.3). Genes: VEIDISOL_01191 (C4FQX3)
  L-homoserine + NADP(+) = L-aspartate 4-semialdehyde + NADPH + H(+) [RHEA:15761]
Step 4 of 5: homoserine kinase (EC 2.7.1.39). Genes: thrB (VEIDISOL_01190, C4FQX2)
  L-homoserine + ATP = O-phospho-L-homoserine + ADP + H(+) [RHEA:13985]
